Path2Models BMID000000142730: Streptomycin biosynthesis
Organism: Synergistetes bacterium SGP1
2 reactions and 2 genes.
The model assigns no subsystems; reactions are grouped by the KEGG pathway of their KEGG reaction, so a group may be only a fragment of its pathway. Arrows are two-way because the pipeline did not curate directions.

1. ATP:D-glucose 6-phosphotransferase, EC 2.7.1.1, 2.7.1.2
   H(+) + beta-D-glucose 6-phosphate(2-) + ADP ⇌ ATP + D-glucopyranose  (intracellular)
   Genes: SY1_10090

2. alpha-D-Glucose 1-phosphate 1,6-phosphomutase, EC 5.4.2.2, 5.4.2.5
   beta-D-glucose 6-phosphate(2-) ⇌ alpha-D-glucose 1-phosphate(2-)  (intracellular)
   Genes: SY1_23220

Genes: SY1_10090, SY1_23220